1-deoxy-D-xylulose 5-phosphate biosynthesis in Calorimonas adulescens

Class: Metabolic intermediate biosynthesis. Proteins placed by automatic annotation (unreviewed entries).

Sub-pathway: 1-deoxy-D-xylulose 5-phosphate from D-glyceraldehyde 3-phosphate and pyruvate
Step 1 of 1: 1-deoxy-D-xylulose-5-phosphate synthase (EC 2.2.1.7). Genes: dxs (FWJ32_00710, A0A5D8QHF9)
  D-glyceraldehyde 3-phosphate + pyruvate + H(+) = 1-deoxy-D-xylulose 5-phosphate + CO2 [RHEA:12605]
